# Cell division > cytokinesis > phragmoplast microtubule organization > microtubule plus-end-tracking protein (EB1)

Organism: Oryza sativa Japonica Group
Source: MapMan bin assignment (MapMan store resource 541)

Genes assigned to this bin (2):
- LOC4337174 (microtubule-associated protein RP/EB family member 1A)
- LOC4349023 (microtubule-associated protein RP/EB family member 1C)

Identifier: 13.4.3.1
Parent bin: Cell division > cytokinesis > phragmoplast microtubule organization
